Vibrio anguillarum J382
=======================

Carbohydrate-active enzymes of this genome, by CAZy family (locus or protein name [GenBank protein]).
Taxonomy ID: 55601
Lineage: cellular organisms; Bacteria; Pseudomonadati; Pseudomonadota; Gammaproteobacteria; Vibrionales; Vibrionaceae; Vibrio
Glycoside Hydrolases (GH) in 39 proteins; GlycosylTransferases (GT) in 29 proteins; Carbohydrate Esterases (CE) in 3 proteins; Auxiliary Activitys (AA) in 1 proteins; Carbohydrate-Binding Modules (CBM) in 20 proteins

GH1
  L2O48_13355 [UJQ40503.1]
GH2
  L2O48_06270 [UJQ41847.1]
  L2O48_13340 [UJQ40500.1]
GH3
  L2O48_18010 [UJQ42336.1]
  L2O48_09165 (NagZ) [UJQ39721.1]
GH9
  L2O48_08645 [UJQ39625.1]
GH13
  L2O48_16975 [UJQ42150.1]
  L2O48_10080 (TreC) [UJQ39889.1]
  L2O48_18770 [UJQ42476.1]
  L2O48_11150 [UJQ40090.1]
GH18
  L2O48_15940 [UJQ42802.1]
GH18+CBM5
  L2O48_17125 [UJQ42180.1]
GH19+CBM5
  L2O48_09530 [UJQ39787.1]
GH20
  L2O48_08635 [UJQ39623.1]
  L2O48_01920 [UJQ41054.1]
GH23
  L2O48_07640 (MltC) [UJQ39446.1]
  L2O48_09200 [UJQ39728.1]
  L2O48_09880 (MltF) [UJQ39851.1]
GH23+CBM50+CBM50+CBM50
  L2O48_01995 [UJQ41068.1]
GH32
  L2O48_13700 [UJQ40569.1]
GH36
  L2O48_11925 [UJQ40240.1]
GH73
  L2O48_01805 (FlgJ) [UJQ41033.1]
GH77
  L2O48_17840 (MalQ) [UJQ42304.1]
GH94
  L2O48_08630 [UJQ39622.1]
GH102
  L2O48_02345 (MltA) [UJQ41134.1]
GH103
  L2O48_10960 [UJQ40056.1]
GH133
  L2O48_16990 [UJQ42153.1]
GHnc
  L2O48_17300 [UJQ42210.1]
  L2O48_12880 [UJQ40418.1]
  L2O48_00925 (MltG) [UJQ40880.1]
  L2O48_10275 [UJQ39924.1]
GT1
  L2O48_03115 [UJQ41274.1]
GT2
  L2O48_04500 [UJQ41532.1]
  L2O48_00555 [UJQ40809.1]
  L2O48_04685 [UJQ41568.1]
  L2O48_10155 [UJQ39900.1]
  L2O48_04510 [UJQ41534.1]
  L2O48_04495 [UJQ41531.1]
  L2O48_04535 [UJQ41539.1]
  L2O48_04670 [UJQ41565.1]
GT4
  L2O48_04405 [UJQ41514.1]
  L2O48_10170 [UJQ39903.1]
  L2O48_04420 [UJQ41517.1]
GT4+CE4
  L2O48_04625 [UJQ41556.1]
GT5
  L2O48_11760 (GlgA) [UJQ40208.1]
GT9
  L2O48_04690 [UJQ41569.1]
  L2O48_04680 [UJQ41567.1]
  L2O48_04635 (WaaF) [UJQ41558.1]
GT19
  L2O48_02040 (LpxB) [UJQ41076.1]
GT26
  L2O48_10195 [UJQ39908.1]
GT28
  L2O48_02730 (MurG) [UJQ41203.1]
GT30
  L2O48_04650 (WaaA) [UJQ41561.1]
GT32
  L2O48_04645 [UJQ41560.1]
GT35
  L2O48_17835 [UJQ42303.1]
GT51
  L2O48_03920 [UJQ41423.1]
  L2O48_08565 (MrcB) [UJQ39610.1]
GT119
  L2O48_02735 (FtsW) [UJQ42047.1]
  L2O48_10280 (RodA) [UJQ39925.1]
GT121
  L2O48_04630 [UJQ41557.1]
GTnc
  L2O48_04640 [UJQ41559.1]
CE9
  L2O48_10485 (NagA) [UJQ39966.1]
CE11
  L2O48_02705 (LpxC) [UJQ41198.1]
AA10+CBM5
  L2O48_18120 [UJQ42976.1]
CBM4+GH9
  L2O48_10655 [UJQ39997.1]
CBM5
  L2O48_06665 [UJQ41910.1]
CBM5+CBM73+GH18
  L2O48_10975 [UJQ40059.1]
CBM5+GH18
  L2O48_14630 [UJQ42575.1]
CBM34+GH13
  L2O48_16145 [UJQ42841.1]
CBM41+CBM48+GH13+GH13
  L2O48_14005 (PulA) [UJQ40625.1]
CBM48+GH13
  L2O48_17845 (GlgB) [UJQ42305.1]
  L2O48_17005 (GlgX) [UJQ42156.1]
CBM50
  L2O48_08225 (NlpD) [UJQ42084.1]
  L2O48_05920 [UJQ41789.1]
  L2O48_18215 [UJQ42374.1]
CBM50+CBM50+CBM50
  L2O48_06990 [UJQ41952.1]
CBM69
  L2O48_16185 [UJQ42847.1]
CBM73+GH18
  L2O48_04910 [UJQ41609.1]